A KEGG organism pathway
Organism: Oncorhynchus nerka (sockeye salmon) (Eukaryotes > Animals > Fishes > other Teleostei)
Genes are placed on KEGG's reference pathway by orthology. The organism may not use every step.

Genes
  115132410: membrane cofactor protein-like isoform X1 [K04007]
  115123178: uncharacterized protein LOC115123178 isoform X1 [K05412]
  115142004: T-lymphocyte activation antigen CD80-like [K05412]
  115111564: coxsackievirus and adenovirus receptor homolog [K06788]

This pathway is Virion - Adenovirus - Oncorhynchus nerka (sockeye salmon).
KEGG pathway one03267
Class: Genetic Information Processing > Information processing in viruses
